Organism: Homo sapiens

Components:
- SLC16A13 (Monocarboxylate transporter 13, UniProt Q7RTY0)
- OPRPN (Opiorphin prepropeptide, UniProt Q99935)
- SLC5A4 (Probable glucose sensor protein SLC5A4, UniProt Q9NY91)

hu.MAP: huMAP3_10124.1
Evidence: machine learning method evidence used in automatic assertion (ECO:0008004)

Complex: Predicted complex OPRPN-SLC16A13-SLC5A4
Complex Portal accession: CPX-17872